CTP biosynthesis via de novo pathway in Croceibacter atlanticus HTCC2559

Class: Pyrimidine metabolism. Proteins placed by automatic annotation (unreviewed entries).

Sub-pathway: UDP from UMP (UMPK route)
Step 1 of 1: UMP kinase (EC 2.7.4.22). Genes: pyrH (CA2559_04055, A3U6N3)
  UMP + ATP = UDP + ADP [RHEA:24400]

Sub-pathway: CTP from UDP
Step 2 of 2: CTP synthase (glutamine hydrolyzing) (EC 6.3.4.2). Genes: pyrG (CA2559_08471, A3UBQ2)
  UTP + L-glutamine + ATP + H2O = CTP + L-glutamate + ADP + phosphate + 2 H(+) [RHEA:26426]
  UTP + NH4(+) + ATP = CTP + ADP + phosphate + 2 H(+) [RHEA:16597]
  L-glutamine + H2O = L-glutamate + NH4(+) [RHEA:15889]
